Vitamin B2 metabolism in Prevotella oulorum ATCC 43324
Subsystem of AGORA2 Prevotella oulorum ATCC 43324, a genome-scale metabolic model of Prevotella oulorum ATCC 43324, version 2.01. It holds 11 reactions and 12 genes.
Reactions are grouped by the subsystem they have in other AGORA2 strains.

1. 3,4-Dihydroxy-2-butanone-4-phosphate synthase (DB4PS), EC 4.1.99.12
   D-ribulose 5-phosphate(2-) → 3,4-dihydroxy-2-butanone 4-phosphate + Formate + proton  (cytoplasm)
   Genes: B5D19_RS10995 and B5D19_RS10995
   MetaNetX MNXR26412

2. riboflavin synthase (RBFSa), EC 2.5.1.9
   4-(1-D-Ribitylamino)-5-aminouracil + 3,4-dihydroxy-2-butanone 4-phosphate → 6,7-Dimethyl-8-(1-D-ribityl)lumazine + 2 Water + hydrogenphosphate  (cytoplasm)
   Genes: B5D19_RS06525
   MetaNetX MNXR82301

3. riboflavin synthase (RBFSb), EC 2.5.1.9
   2 6,7-Dimethyl-8-(1-D-ribityl)lumazine → 4-(1-D-Ribitylamino)-5-aminouracil + Riboflavin  (cytoplasm)
   Genes: B5D19_RS06910
   MetaNetX MNXR84099

4. Riboflavin Kinase (RBFK), EC 2.7.1.26
   ATP + Riboflavin → ADP + FMN + proton  (cytoplasm)
   Genes: B5D19_RS00340 and B5D19_RS00340
   KEGG R00549; MetaNetX MNXR103429

5. FMN Adenylyltransferase (FMNAT), EC 2.7.7.2
   ATP + FMN + proton → Flavin adenine dinucleotide oxidized + Diphosphate  (cytoplasm)
   Genes: B5D19_RS00340 and B5D19_RS00340
   Rhea 17240; KEGG R00161; MetaNetX MNXR95501

6. Ferroxidase (FERO), EC 1.16.3.1
   4 Fe2+ + 4 proton + O2 → 4 Fe3+ + 2 Water  (cytoplasm)
   Genes: B5D19_RS00260
   MetaNetX MNXR2250

7. GTP cyclohydrolase II (GTPCII), EC 3.5.4.25
   GTP + 3 Water → 2,5-Diamino-6-hydroxy-4-(5-phosphoribosylamino)-pyrimidine + Formate + 2 proton + Diphosphate  (cytoplasm)
   Genes: B5D19_RS10995
   MetaNetX MNXR2835

8. diaminohydroxyphosphoribosylaminopyrimidine deaminase (DHPPDA), EC 3.5.4.26
   2,5-Diamino-6-hydroxy-4-(5-phosphoribosylamino)-pyrimidine + Water + proton → 5-Amino-6-(5-phosphoribosylamino)uracil + Ammonium  (cytoplasm)
   Genes: B5D19_RS01490 and B5D19_RS01490
   MetaNetX MNXR82287

9. 5-amino-6-(5-phosphoribosylamino)uracil reductase (APRAUR), EC 1.1.1.193
   5-Amino-6-(5-phosphoribosylamino)uracil + proton + Nicotinamide adenine dinucleotide phosphate - reduced → 5-Amino-6-(5-phosphoribitylamino)uracil + Nicotinamide adenine dinucleotide phosphate  (cytoplasm)
   Genes: B5D19_RS01490
   MetaNetX MNXR745

10. GTP diphosphokinase (GTPDPK), EC 2.7.6.5
   ATP + GTP → AMP + Guanosine 3-diphosphate 5-triphosphate + proton  (cytoplasm)
   Genes: B5D19_RS04745 or B5D19_RS08575
   MetaNetX MNXR69192

11. 5-Nucleotidase (dTMP) (NTD5_a), EC 3.1.3.35, 3.1.3.5, 3.1.3.89
   Water + NMN → hydrogenphosphate + N-Ribosylnicotinamide  (cytoplasm)
   Genes: B5D19_RS05180 or B5D19_RS05175 or B5D19_RS06635 or B5D19_RS08325
   MetaNetX MNXR15016

Genes: B5D19_RS01490, B5D19_RS10995, B5D19_RS00260, B5D19_RS00340, B5D19_RS04745, B5D19_RS08575, B5D19_RS05180, B5D19_RS05175, B5D19_RS06635, B5D19_RS08325, B5D19_RS06525, B5D19_RS06910